A KEGG organism pathway
Organism: Rhodococcus opacus PD630 (Prokaryotes > Bacteria > Actinomycetota > Rhodococcus)
Genes are placed on KEGG's reference pathway by orthology. The organism may not use every step.

## Reactions
(6Z,9Z,12Z,15Z,18Z,21Z)-Tetracosahexaenoyl-CoA => (2E,6Z,9Z,12Z,15Z,18Z,21Z)-Tetracosaheptaenoyl-CoA. (6Z,9Z,12Z,15Z,18Z,21Z)-Tetracosahexaenoyl-CoA + Oxygen <=> (2E,6Z,9Z,12Z,15Z,18Z,21Z)-Tetracosaheptaenoyl-CoA + Hydrogen peroxide (R07934, EC 1.3.3.6). Catalysed by acyl-CoA oxidase: Pd630_LPD06222.
(6Z,9Z,12Z,15Z,18Z)-Tetracosapentaenoyl-CoA => (2E,6Z,9Z,12Z,15Z,18Z)-Tetracosahexaenoyl-CoA. (6Z,9Z,12Z,15Z,18Z)-Tetracosapentaenoyl-CoA + Oxygen <=> (2E,6Z,9Z,12Z,15Z,18Z)-Tetracosahexaenoyl-CoA + Hydrogen peroxide (R07950, EC 1.3.3.6). Catalysed by acyl-CoA oxidase: Pd630_LPD06222.
Palmitoyl-CoA => Hexadecanoic acid. Palmitoyl-CoA + H2O <=> CoA + Hexadecanoic acid (R01274, EC 3.1.2.20). Catalysed by acyl-CoA thioesterase II: Pd630_LPD03511, Pd630_LPD03513, Pd630_LPD05098, Pd630_LPD07105.
Octadecanoyl-[acyl-carrier protein] => Oleoyl-[acyl-carrier protein]. Octadecanoyl-[acyl-carrier protein] + 2 Reduced ferredoxin + Oxygen + 2 H+ <=> Oleoyl-[acyl-carrier protein] + 2 Oxidized ferredoxin + 2 H2O (R03370, EC 1.14.19.2). Catalysed by acyl-[acyl-carrier protein] desaturase: Pd630_LPD01379, Pd630_LPD02490, Pd630_LPD06439.
Links Stearoyl-CoA and Oleoyl-CoA. Stearoyl-CoA + NADPH + H+ + Oxygen <=> Oleoyl-CoA + NADP+ + 2 H2O (R12048, EC 1.14.19.-). Catalysed by NADPH-dependent stearoyl-CoA 9-desaturase: Pd630_LPD00131, Pd630_LPD00909, Pd630_LPD02999, Pd630_LPD03000, Pd630_LPD05528, Pd630_LPD05883, Pd630_LPD07611, Pd630_LPD07612, Pd630_LPD07743; stearoyl-CoA 9-desaturase NADPH oxidoreductase: Pd630_LPD02998, Pd630_LPD05529.

This pathway is Biosynthesis of unsaturated fatty acids - Rhodococcus opacus PD630.
KEGG pathway roa01040
Class: Metabolism > Lipid metabolism
